Gemmobacter-aquarius (paromita98/RECONSTRUCTION-OF-GENOME-SCALE-METABOLIC-MODEL): L-isoleucine biosynthesis I (from threonine)
Organism: Paragemmobacter aquarius
23 reactions and 8 genes.

1. L-serine ammonia-lyase (rxn00165_c0), EC 4.3.1.17, 4.2.1.13
   L-Serine => Pyruvate + NH3  (cytosol)
   KEGG R00220, R00223; MetaNetX MNXR104339

2. pyruvate:pyruvate acetaldehydetransferase (decarboxylating) (rxn00003_c0), EC 2.2.1.6, 4.1.3.18
   H+ + 2 Pyruvate => CO2 + ALCTT  (cytosol)
   Genes: NZ_CP028918_1_1939877_1941601
   KEGG R00006; MetaNetX MNXR106335

3. 2-Acetolactate pyruvate-lyase (carboxylating) (rxn02185_c0), EC 2.2.1.6, 4.1.3.18
   ALCTT + TPP <=> Pyruvate + 2-Hydroxyethyl-ThPP  (cytosol)
   Genes: NZ_CP028918_1_1939877_1941601
   KEGG R03050; MetaNetX MNXR107912

4. pyruvate:thiamin diphosphate acetaldehydetransferase (decarboxylating) (rxn00011_c0), EC 2.2.1.6, 4.1.3.18
   H+ + Pyruvate + TPP => CO2 + 2-Hydroxyethyl-ThPP  (cytosol)
   Genes: NZ_CP028918_1_1939877_1941601
   KEGG R00014; MetaNetX MNXR102428

5. (S)-2-Aceto-2-hydroxybutanoate pyruvate-lyase (carboxylating) (rxn03194_c0), EC 2.2.1.6, 4.1.3.18
   2-Hydroxyethyl-ThPP + 2-Oxobutyrate <=> TPP + 2-Aceto-2-hydroxybutanoate  (cytosol)
   Genes: NZ_CP028918_1_1939877_1941601

6. (S)-2-Acetolactate pyruvate-lyase (carboxylating) (rxn15491_c0), EC 2.2.1.6, 4.1.3.18
   TPP + (2S)-2-hydroxy-2-methyl-3-oxobutanoate <=> Pyruvate + 2-Hydroxyethyl-ThPP  (cytosol)
   Genes: NZ_CP028918_1_1939877_1941601

7. pyruvate:2-oxobutanoate acetaldehydetransferase (decarboxylating) (rxn08043_c0), EC 2.2.1.6, 4.1.3.18
   H+ + Pyruvate + 2-Oxobutyrate => CO2 + 2-Aceto-2-hydroxybutanoate  (cytosol)
   Genes: NZ_CP028918_1_1939877_1941601

8. (S)-2-Aceto-2-hydroxybutanoate:NADP+ oxidoreductase (isomerizing) (rxn03436_c0), EC 1.1.1.86, 1.1.1.89
   2-Aceto-2-hydroxybutanoate <=> (R)-3-Hydroxy-3-methyl-2-oxopentanoate  (cytosol)
   Genes: NZ_CP028918_1_2355410_2356429

9. (R)-2,3-Dihydroxy-3-methylpentanoate:NADP+ oxidoreductase (isomerizing) (rxn03435_c0), EC 1.1.1.86, 1.1.1.89
   NADP + 2,3-Dihydroxy-3-methylvalerate <=> H+ + NADPH + (R)-3-Hydroxy-3-methyl-2-oxopentanoate  (cytosol)
   Genes: NZ_CP028918_1_2355410_2356429

10. ketol-acid reductoisomerase (2-Acetolactate) (rxn08764_c0), EC 1.1.1.86, 1.1.1.89
   H+ + NADPH + 2-Aceto-2-hydroxybutanoate <=> NADP + 2,3-Dihydroxy-3-methylvalerate  (cytosol)
   Genes: NZ_CP028918_1_2355410_2356429

11. (R)-2,3-Dihydroxy-3-methylpentanoate hydro-lyase (rxn03437_c0), EC 4.2.1.9
   2,3-Dihydroxy-3-methylvalerate => H2O + 3MOP  (cytosol)
   Genes: NZ_CP028918_1_1086073_1087899 or NZ_CP028918_1_1930496_1932289 or NZ_CP028918_1_2882467_2884197 or NZ_CP028918_1_565396_563747

12. L-Isoleucine:2-oxoglutarate aminotransferase (rxn01575_c0), EC 2.6.1.42
   2-Oxoglutarate + L-Isoleucine <=> L-Glutamate + 3MOP  (cytosol)
   Genes: NZ_CP028918_1_3520090_3519260
   KEGG R02199; MetaNetX MNXR96228

13. L-Leucine:2-oxoglutarate aminotransferase (rxn00806_c0), EC 2.6.1.42
   2-Oxoglutarate + L-Leucine <=> L-Glutamate + 4MOP  (cytosol)
   Genes: NZ_CP028918_1_3520090_3519260
   KEGG R01090; MetaNetX MNXR96229

14. L-Valine:2-oxoglutarate aminotransferase (rxn00903_c0), EC 2.6.1.42
   2-Oxoglutarate + L-Valine <=> L-Glutamate + 3-Methyl-2-oxobutanoate  (cytosol)
   Genes: NZ_CP028918_1_3520090_3519260
   KEGG R01214; MetaNetX MNXR96230

15. dihydroxy-acid dehydratase (2,3-dihydroxy-3-methylpentanoate) (rxn09889_c0), EC 4.2.1.9
   2,3-Dihydroxy-3-methylvalerate => H2O + (R)-2-Oxo-3-methylpentanoate  (cytosol)
   Genes: NZ_CP028918_1_1086073_1087899 or NZ_CP028918_1_1930496_1932289 or NZ_CP028918_1_2882467_2884197 or NZ_CP028918_1_565396_563747

16. pyruvate:pyruvate acetaldehydetransferase (decarboxylating) (rxn15021_c0), EC 2.2.1.6, 4.1.3.18
   H+ + 2 Pyruvate => CO2 + (2S)-2-hydroxy-2-methyl-3-oxobutanoate  (cytosol)
   Genes: NZ_CP028918_1_1939877_1941601

17. (R)-2,3-Dihydroxy-3-methylbutanoate:NADP+ oxidoreductase (isomerizing) (rxn15466_c0), EC 1.1.1.86, 1.1.1.89
   NADP + (2R)-2,3-dihydroxy-3-methylbutanoate <=> H+ + NADPH + (2S)-2-hydroxy-2-methyl-3-oxobutanoate  (cytosol)
   Genes: NZ_CP028918_1_2355410_2356429

18. (S)-2-Acetolactate methylmutase (rxn15511_c0), EC 1.1.1.86, 1.1.1.89
   (2S)-2-hydroxy-2-methyl-3-oxobutanoate <=> 2-Oxo-3-hydroxyisovalerate  (cytosol)
   Genes: NZ_CP028918_1_2355410_2356429

19. (R)-2,3-Dihydroxy-3-methylbutanoate:NADP+ oxidoreductase (isomerizing) (rxn03068_c0), EC 1.1.1.86, 1.1.1.89
   NADP + 2,3-Dihydroxy-isovalerate <=> H+ + NADPH + 2-Oxo-3-hydroxyisovalerate  (cytosol)
   Genes: NZ_CP028918_1_2355410_2356429

20. 2,3-Dihydroxy-3-methylbutanoate:NADP+ oxidoreductase (isomerizing) (rxn02186_c0), EC 1.1.1.86, 1.1.1.89
   H+ + ALCTT + NADPH => NADP + 2,3-Dihydroxy-isovalerate  (cytosol)
   Genes: NZ_CP028918_1_2355410_2356429
   KEGG R03051; MetaNetX MNXR107913

21. 2,3-Dihydroxy-3-methylbutanoate hydro-lyase (rxn00898_c0), EC 4.2.1.9
   2,3-Dihydroxy-isovalerate => H2O + 3-Methyl-2-oxobutanoate  (cytosol)
   Genes: NZ_CP028918_1_1086073_1087899 or NZ_CP028918_1_1930496_1932289 or NZ_CP028918_1_2882467_2884197 or NZ_CP028918_1_565396_563747
   KEGG R01209; MetaNetX MNXR106867

22. L-threonine ammonia-lyase (2-oxobutanoate-forming) (rxn00737_c0), EC 4.3.1.19, 4.2.1.16
   L-Threonine => NH3 + 2-Oxobutyrate  (cytosol)
   Genes: NZ_CP028918_1_3624728_3625921
   KEGG R00996; MetaNetX MNXR104714

23. (R)-2,3-Dihydroxy-3-methylbutanoate hydro-lyase (rxn15467_c0), EC 4.2.1.9
   (2R)-2,3-dihydroxy-3-methylbutanoate => H2O + 3-Methyl-2-oxobutanoate  (cytosol)
   Genes: NZ_CP028918_1_1086073_1087899 or NZ_CP028918_1_1930496_1932289 or NZ_CP028918_1_2882467_2884197 or NZ_CP028918_1_565396_563747

Genes: NZ_CP028918_1_1939877_1941601, NZ_CP028918_1_3624728_3625921, NZ_CP028918_1_3520090_3519260, NZ_CP028918_1_1086073_1087899, NZ_CP028918_1_1930496_1932289, NZ_CP028918_1_2882467_2884197, NZ_CP028918_1_565396_563747, NZ_CP028918_1_2355410_2356429